Organism: Homo sapiens
Evidence: text mining, prediction, high-throughput screens or automatic expansion of pathway diagrams; not curated as such by hand

Text-mined or predicted regulation:
Transcription factors without a cited paper, each regulates transcription of [this gene product]: FOXA1 [PAZAR, DoRothEA confidence D]

Intercellular roles and location: transmembrane

Target: FMR1NB
Identifier: Q8N0W7
Protein name: FMR1 neighbor protein